Ribosome biogenesis in eukaryotes - Shewanella youngdeokensis
KEGG pathway syou03008
Organism: Shewanella youngdeokensis (Prokaryotes > Bacteria > other Gammaproteobacteria > Shewanella)
The steps and any description are KEGG's general ones. This genome's genes are matched to them by orthology.
Only part of this genome's gene assignments is listed here.
Class: Genetic Information Processing > Translation

Genes
  rnc (RGE70_13510): ribonuclease III [K03685; EC 3.1.26.3]
  orn (RGE70_15030): oligoribonuclease [K13288; EC 3.1.-.-]
